Fatty acid biosynthesis in Saccharomonospora glauca K62

Class: Lipid metabolism. Proteins placed by automatic annotation (unreviewed entries).

Member: beta-ketoacyl-[acyl-carrier-protein] synthase III (EC 2.3.1.180). Genes: fabH (SacglDRAFT_01118, I1CZC8)
  malonyl-[ACP] + acetyl-CoA + H(+) = 3-oxobutanoyl-[ACP] + CO2 + CoA [RHEA:12080]
Member: beta-ketoacyl-[acyl-carrier-protein] synthase III (EC 2.3.1.180); branched-chain beta-ketoacyl-[acyl-carrier-protein] synthase (EC 2.3.1.300). Genes: fabH (SacglDRAFT_00238, I1CWX5)
  malonyl-[ACP] + acetyl-CoA + H(+) = 3-oxobutanoyl-[ACP] + CO2 + CoA [RHEA:12080]
  2-methylpropanoyl-CoA + malonyl-[ACP] + H(+) = 4-methyl-3-oxopentanoyl-[ACP] + CO2 + CoA [RHEA:42268]
  3-methylbutanoyl-CoA + malonyl-[ACP] + H(+) = 5-methyl-3-oxohexanoyl-[ACP] + CO2 + CoA [RHEA:42272]
  (2S)-2-methylbutanoyl-CoA + malonyl-[ACP] + H(+) = (4S)-4-methyl-3-oxohexanoyl-[ACP] + CO2 + CoA [RHEA:42276]
Member: beta-ketoacyl-[acyl-carrier-protein] synthase I (EC 2.3.1.41); beta-ketoacyl-[acyl-carrier-protein] synthase II (EC 2.3.1.179). Genes: SacglDRAFT_01116 (I1CZC6)
  a fatty acyl-[ACP] + malonyl-[ACP] + H(+) = a 3-oxoacyl-[ACP] + holo-[ACP] + CO2 [RHEA:22836]
  (9Z)-hexadecenoyl-[ACP] + malonyl-[ACP] + H(+) = 3-oxo-(11Z)-octadecenoyl-[ACP] + holo-[ACP] + CO2 [RHEA:55040]
Other members. Genes: acpP (SacglDRAFT_01117, I1CZC7)
